Organism: Intrasporangium oryzae NRRL B-24470. Proteins placed by automatic annotation (unreviewed entries).

Other members. Genes: N865_03140 (W9G9C5)

Pathway: dTDP-L-rhamnose biosynthesis (carbohydrate biosynthesis) in Intrasporangium oryzae NRRL B-24470.
